Prephenate biosynthesis in Sutcliffiella cohnii

Class: Metabolic intermediate biosynthesis. Proteins placed by automatic annotation (unreviewed entries).

Sub-pathway: prephenate from chorismate
Step 1 of 1: chorismate mutase (EC 5.4.99.5). Genes: BC6307_13605 (A0A223KSB7)
  chorismate = prephenate [RHEA:13897]
